Pathway: Lysine biosynthesis - Candidatus Nitrospira neomarina
KEGG pathway nneo00300
Organism: Candidatus Nitrospira neomarina (Prokaryotes > Bacteria > Nitrospirota > Nitrospira)
Genes are placed on KEGG's reference pathway by orthology. The organism may not use every step.
Only part of this genome's gene assignments is listed here.
Class: Metabolism > Amino acid metabolism

[Lysine biosynthesis, DAP aminotransferase pathway, aspartate => lysine (module M00527, complete in this genome)]
Step 1: L-Aspartate => 4-Phospho-L-aspartate. ATP + L-Aspartate <=> ADP + 4-Phospho-L-aspartate (R00480, EC 2.7.2.4). Catalysed by aspartate kinase: PQG83_12400.
Step 2: 4-Phospho-L-aspartate => L-Aspartate 4-semialdehyde. L-Aspartate 4-semialdehyde + Orthophosphate + NADP+ <=> 4-Phospho-L-aspartate + NADPH + H+ (R02291, EC 1.2.1.11). Catalysed by aspartate-semialdehyde dehydrogenase: PQG83_20175.
Step 3: L-Aspartate 4-semialdehyde => (2S,4S)-4-Hydroxy-2,3,4,5-tetrahydrodipicolinate. L-Aspartate 4-semialdehyde + Pyruvate <=> (2S,4S)-4-Hydroxy-2,3,4,5-tetrahydrodipicolinate + H2O (R10147, EC 4.3.3.7). Catalysed by 4-hydroxy-tetrahydrodipicolinate synthase: dapA (PQG83_14860).
Step 4: (2S,4S)-4-Hydroxy-2,3,4,5-tetrahydrodipicolinate => 2,3,4,5-Tetrahydrodipicolinate. 2,3,4,5-Tetrahydrodipicolinate + NAD+ + H2O <=> (2S,4S)-4-Hydroxy-2,3,4,5-tetrahydrodipicolinate + NADH + H+ (R04198, EC 1.17.1.8). Catalysed by 4-hydroxy-tetrahydrodipicolinate reductase: dapB (PQG83_14865). Alternatively: 2,3,4,5-Tetrahydrodipicolinate + NADP+ + H2O <=> (2S,4S)-4-Hydroxy-2,3,4,5-tetrahydrodipicolinate + NADPH + H+ (R04199, EC 1.17.1.8). Catalysed by 4-hydroxy-tetrahydrodipicolinate reductase: dapB.
Step 5: 2,3,4,5-Tetrahydrodipicolinate <=> LL-2,6-Diaminoheptanedioate. LL-2,6-Diaminoheptanedioate + 2-Oxoglutarate <=> 2,3,4,5-Tetrahydrodipicolinate + L-Glutamate + H2O (R07613, EC 2.6.1.83). Catalysed by LL-diaminopimelate aminotransferase: PQG83_12915.
Step 6: LL-2,6-Diaminoheptanedioate <=> meso-2,6-Diaminoheptanedioate (R02735, EC 5.1.1.7). Catalysed by diaminopimelate epimerase: dapF (PQG83_08605).
Step 7: meso-2,6-Diaminoheptanedioate => L-Lysine. meso-2,6-Diaminoheptanedioate <=> L-Lysine + CO2 (R00451, EC 4.1.1.20). Catalysed by diaminopimelate decarboxylase: PQG83_09750, lysA (PQG83_14855).

[Further reactions]
* N-Succinyl-2-L-amino-6-oxoheptanedioate <=> N-Succinyl-LL-2,6-diaminoheptanedioate. N-Succinyl-LL-2,6-diaminoheptanedioate + 2-Oxoglutarate <=> N-Succinyl-2-L-amino-6-oxoheptanedioate + L-Glutamate (R04475, EC 2.6.1.17). Catalysed by acetylornithine/N-succinyldiaminopimelate aminotransferase: PQG83_14830.
* meso-2,6-Diaminoheptanedioate => UDP-N-acetylmuramoyl-L-alanyl-gamma-D-glutamyl-meso-2,6-diaminopimelate. ATP + UDP-N-acetylmuramoyl-L-alanyl-D-glutamate + meso-2,6-Diaminoheptanedioate <=> ADP + Orthophosphate + UDP-N-acetylmuramoyl-L-alanyl-gamma-D-glutamyl-meso-2,6-diaminopimelate (R02788, EC 6.3.2.13). Catalysed by UDP-N-acetylmuramoyl-L-alanyl-D-glutamate--2,6-diaminopimelate ligase: PQG83_17655.
* UDP-N-acetylmuramoyl-L-alanyl-gamma-D-glutamyl-meso-2,6-diaminopimelate => UDP-N-acetylmuramoyl-L-alanyl-D-glutamyl-6-carboxy-L-lysyl-D-alanyl-D-alanine. ATP + UDP-N-acetylmuramoyl-L-alanyl-gamma-D-glutamyl-meso-2,6-diaminopimelate + D-Alanyl-D-alanine <=> ADP + Orthophosphate + UDP-N-acetylmuramoyl-L-alanyl-D-glutamyl-6-carboxy-L-lysyl-D-alanyl-D-alanine (R04617, EC 6.3.2.10). Catalysed by UDP-N-acetylmuramoyl-tripeptide--D-alanyl-D-alanine ligase: PQG83_17660.
* L-Homoserine <=> L-Aspartate 4-semialdehyde. L-Homoserine + NAD+ <=> L-Aspartate 4-semialdehyde + NADH + H+ (R01773, EC 1.1.1.3). Catalysed by homoserine dehydrogenase: PQG83_12415.
* L-Homoserine <=> L-Aspartate 4-semialdehyde. L-Homoserine + NADP+ <=> L-Aspartate 4-semialdehyde + NADPH + H+ (R01775, EC 1.1.1.3). Catalysed by homoserine dehydrogenase: PQG83_12415.

[Modules complete in this genome]
* Lysine biosynthesis, DAP aminotransferase pathway, aspartate => lysine (M00527)
